Central Metabolism in Lysinimicrobium rhizosphaerae NBRC 109397
Subsystem of EMBL GEMs Lysinimicrobium rhizosphaerae NBRC 109397, a genome-scale metabolic model of Lysinimicrobium rhizosphaerae NBRC 109397. It holds 4 reactions and 6 genes.
The model file names no subsystems; reactions are grouped by the subsystem or pathway that their identifiers have in BiGG, VMH, KEGG or MetaCyc, so a group may be only a fragment of its pathway.

- FAD + Glycerol 3-phosphate -> Dihydroxyacetone phosphate + FADH2 in the cytosol. Glycerol-3-phosphate dehydrogenase (FAD) (EC 1.1.99.5), encoded by WP_062310121.1.
- H+ + NADPH + Succinic semialdehyde <-> Gamma-hydroxybutyrate + NADP+ in the cytosol. Gamma-hydroxybutyrate dehydrogenase (NADPH) (EC 1.1.1.-, 1.1.1.), encoded by WP_062312732.1.
- Myo-Inositol + NAD+ -> H+ + NADH + 2-Inosose in the cytosol. Inositol 2-dehydrogenase (EC 1.1.1.18), encoded by WP_062311340.1 or WP_062312099.1.
- Acetoacetate + Succinyl-CoA -> Acetoacetyl-CoA + Succinate in the cytosol. 3-oxoacid CoA-transferase (Succinyl-CoA: acetoacetate) (EC 2.8.3.5), encoded by WP_062311043.1 and WP_062311045.1.

Genes: WP_062310121.1, WP_062312732.1, WP_062311340.1, WP_062312099.1, WP_062311043.1, WP_062311045.1